MapMan bin: Lipid metabolism > lipid degradation > fatty acid degradation > core beta-oxidation
Species: Micromonas commoda
Database: MapMan bin assignment (PLAZA 5.0)
Identifier: 5.7.3.2
Parent bin: Lipid metabolism > lipid degradation > fatty acid degradation
Child terms with annotated genes: Lipid metabolism > lipid degradation > fatty acid degradation > core beta-oxidation > multifunctional enzyme (MFP) (1); Lipid metabolism > lipid degradation > fatty acid degradation > core beta-oxidation > 3-ketoacyl-CoA thiolase (KAT) (1)

Lipid metabolism > lipid degradation > fatty acid degradation > core beta-oxidation > multifunctional enzyme (MFP) (1):
MCO15G175

Lipid metabolism > lipid degradation > fatty acid degradation > core beta-oxidation > 3-ketoacyl-CoA thiolase (KAT) (1):
MCO11G884
